Threonine biosynthesis in Erwinia amylovora ATCC 49946

Genome GCF_000027205.1 (Gammaproteobacteria); 3 of 3 orthologous groups present.

- ThrB, Homoserine kinase (COG0083; EC 2.7.1.39): EAM_RS03155 (WP_004159786.1, 309 aa)
  L-homoserine + ATP = O-phospho-L-homoserine + ADP + H(+)
- SrkA, Homoserine kinase (COG2334; EC 2.7.1.39): EAM_RS00140 (WP_004154742.1, 330 aa), EAM_RS04610 (WP_004156200.1, 334 aa)
  L-homoserine + ATP = O-phospho-L-homoserine + ADP + H(+)
- ThrC, Threonine synthase (COG0498; EC 4.2.3.1): EAM_RS03160 (WP_004159784.1, 428 aa)
  O-phospho-L-homoserine + H2O = L-threonine + phosphate
